Organism: Thermosediminibacter oceani DSM 16646. Proteins placed by automatic annotation (unreviewed entries).

Member: purine-nucleoside phosphorylase (EC 2.4.2.1). Genes: Toce_0364 (D9S0Y1)
  a purine D-ribonucleoside + phosphate = a purine nucleobase + alpha-D-ribose 1-phosphate [RHEA:19805]
Member: purine-nucleoside phosphorylase (EC 2.4.2.1). Genes: Toce_0595 (D9S1U1)
  a purine 2'-deoxy-D-ribonucleoside + phosphate = a purine nucleobase + 2-deoxy-alpha-D-ribose 1-phosphate [RHEA:36431]

Pathway: purine nucleoside salvage (purine metabolism) in Thermosediminibacter oceani DSM 16646.
